# Phenylalanine, tyrosine and tryptophan biosynthesis - Pseudarthrobacter chlorophenolicus
KEGG pathway ach00400
Organism: Pseudarthrobacter chlorophenolicus (Prokaryotes > Bacteria > Actinomycetota > Pseudarthrobacter)
Projected from a reference pathway through KEGG orthologs, so not all of it need apply to this organism.
Class: Metabolism > Amino acid metabolism

[Shikimate pathway, phosphoenolpyruvate + erythrose-4P => chorismate (module M00022, complete in this genome)]
(1) Phosphoenolpyruvate + D-Erythrose 4-phosphate => 2-Dehydro-3-deoxy-D-arabino-heptonate 7-phosphate. Phosphoenolpyruvate + D-Erythrose 4-phosphate + H2O <=> 2-Dehydro-3-deoxy-D-arabino-heptonate 7-phosphate + Orthophosphate (R01826, EC 2.5.1.54). Catalysed by 3-deoxy-7-phosphoheptulonate synthase: Achl_1554, Achl_3100.
(2) 2-Dehydro-3-deoxy-D-arabino-heptonate 7-phosphate => 3-Dehydroquinate. 2-Dehydro-3-deoxy-D-arabino-heptonate 7-phosphate <=> 3-Dehydroquinate + Orthophosphate (R03083, EC 4.2.3.4). Catalysed by 3-dehydroquinate synthase: Achl_2009.
(3) 3-Dehydroquinate <=> 3-Dehydroshikimate. 3-Dehydroquinate <=> 3-Dehydroshikimate + H2O (R03084, EC 4.2.1.10). Catalysed by 3-dehydroquinate dehydratase II: Achl_3174.
(4) 3-Dehydroshikimate <=> Shikimate. Shikimate + NADP+ <=> 3-Dehydroshikimate + NADPH + H+ (R02413, EC 1.1.1.25). Catalysed by shikimate dehydrogenase: Achl_2599.
(5) Shikimate => Shikimate 3-phosphate. ATP + Shikimate <=> ADP + Shikimate 3-phosphate (R02412, EC 2.7.1.71). Catalysed by shikimate kinase: Achl_2010.
(6) Shikimate 3-phosphate <=> 5-O-(1-Carboxyvinyl)-3-phosphoshikimate. Phosphoenolpyruvate + Shikimate 3-phosphate <=> Orthophosphate + 5-O-(1-Carboxyvinyl)-3-phosphoshikimate (R03460, EC 2.5.1.19). Catalysed by 3-phosphoshikimate 1-carboxyvinyltransferase: Achl_2386.
(7) 5-O-(1-Carboxyvinyl)-3-phosphoshikimate => Chorismate. 5-O-(1-Carboxyvinyl)-3-phosphoshikimate <=> Chorismate + Orthophosphate (R01714, EC 4.2.3.5). Catalysed by chorismate synthase: Achl_2011.

[Tryptophan biosynthesis, chorismate => tryptophan (module M00023, partly present)]
(1) Chorismate => Anthranilate. Chorismate + Ammonia <=> Anthranilate + Pyruvate + H2O (R00985, EC 4.1.3.27). Catalysed by anthranilate synthase component I: Achl_1679. Alternatively: Chorismate + L-Glutamine <=> Anthranilate + Pyruvate + L-Glutamate (R00986, EC 4.1.3.27). Catalysed by anthranilate synthase component I: Achl_1679.
(2) Anthranilate <=> N-(5-Phospho-D-ribosyl)anthranilate. N-(5-Phospho-D-ribosyl)anthranilate + Diphosphate <=> Anthranilate + 5-Phospho-alpha-D-ribose 1-diphosphate (R01073, EC 2.4.2.18). Catalysed by anthranilate phosphoribosyltransferase: Achl_1945.
(3) N-(5-Phospho-D-ribosyl)anthranilate <=> 1-(2-Carboxyphenylamino)-1-deoxy-D-ribulose 5-phosphate (R03509, EC 5.3.1.24). Catalysed by phosphoribosylanthranilate isomerase: Achl_3488; phosphoribosyl isomerase A: Achl_1476.
(4) 1-(2-Carboxyphenylamino)-1-deoxy-D-ribulose 5-phosphate <=> Indoleglycerol phosphate. 1-(2-Carboxyphenylamino)-1-deoxy-D-ribulose 5-phosphate <=> Indoleglycerol phosphate + CO2 + H2O (R03508, EC 4.1.1.48). Catalysed by indole-3-glycerol phosphate synthase: Achl_1682.
(5) Indoleglycerol phosphate <=> L-Tryptophan. L-Serine + Indoleglycerol phosphate <=> L-Tryptophan + D-Glyceraldehyde 3-phosphate + H2O (R02722, EC 4.2.1.20). Catalysed by tryptophan synthase alpha chain: Achl_1684; tryptophan synthase beta chain: Achl_0140, Achl_1683.

[Phenylalanine biosynthesis, chorismate => phenylpyruvate => phenylalanine (module M00024, partly present)]
(1) Chorismate <=> Prephenate (R01715, EC 5.4.99.5). Catalysed by chorismate mutase: Achl_2451.
(2) Prephenate => Phenylpyruvate. Prephenate <=> Phenylpyruvate + H2O + CO2 (R01373, EC 4.2.1.51). Catalysed by prephenate dehydratase: Achl_0282, Achl_3606.
(3) Phenylpyruvate <=> L-Phenylalanine. L-Phenylalanine + 2-Oxoglutarate <=> Phenylpyruvate + L-Glutamate (R00694, EC 2.6.1.1, 2.6.1.9). Catalysed by aspartate aminotransferase: Achl_0460, Achl_1431, Achl_2709; histidinol-phosphate aminotransferase: Achl_1077, Achl_1472, Achl_3819; aspartate aminotransferase: Achl_2832.

[Tyrosine biosynthesis, chorismate => HPP => tyrosine (module M00025, partly present)]
(1) Chorismate <=> Prephenate. Reaction R01715 (Achl_2451), as in step 1 of module M00024.
(2) Prephenate <=> 3-(4-Hydroxyphenyl)pyruvate. Prephenate + NAD+ <=> 3-(4-Hydroxyphenyl)pyruvate + CO2 + NADH + H+ (R01728, EC 1.3.1.12). Catalysed by prephenate dehydrogenase: Achl_1535.
(3) 3-(4-Hydroxyphenyl)pyruvate <=> L-Tyrosine. L-Tyrosine + 2-Oxoglutarate <=> 3-(4-Hydroxyphenyl)pyruvate + L-Glutamate (R00734, EC 2.6.1.1, 2.6.1.9). Catalysed by aspartate aminotransferase: Achl_0460, Achl_1431, Achl_2709; histidinol-phosphate aminotransferase: Achl_1077, Achl_1472, Achl_3819; aspartate aminotransferase: Achl_2832.

[Further reactions]
L-Arogenate => L-Phenylalanine. L-Arogenate <=> L-Phenylalanine + H2O + CO2 (R00691, EC 4.2.1.51). Catalysed by prephenate dehydratase: Achl_0282, Achl_3606.
3-Dehydroshikimate => 3,4-Dihydroxybenzoate. 3-Dehydroshikimate <=> 3,4-Dihydroxybenzoate + H2O (R01627, EC 4.2.1.118). Catalysed by 3-dehydroshikimate dehydratase: Achl_3855.
Shikimate <=> 3-Dehydroshikimate. Shikimate + NAD+ <=> 3-Dehydroshikimate + NADH + H+ (R06847, EC 1.1.1.24). Catalysed by quinate/shikimate dehydrogenase (NAD+): Achl_3856.
Indoleglycerol phosphate <=> Indole. Indoleglycerol phosphate <=> Indole + D-Glyceraldehyde 3-phosphate (R02340, EC 4.2.1.20). Catalysed by tryptophan synthase alpha chain: Achl_1684; tryptophan synthase beta chain: Achl_0140, Achl_1683.
Indole => L-Tryptophan. L-Serine + Indole <=> L-Tryptophan + H2O (R00674, EC 4.2.1.20). Catalysed by tryptophan synthase alpha chain: Achl_1684; tryptophan synthase beta chain: Achl_0140, Achl_1683.
Quinate <=> 3-Dehydroquinate. Quinate + NAD+ <=> 3-Dehydroquinate + NADH + H+ (R01872, EC 1.1.1.24). Catalysed by quinate/shikimate dehydrogenase (NAD+): Achl_3856.

[Modules complete in this genome]
Shikimate pathway, phosphoenolpyruvate + erythrose-4P => chorismate (M00022)
